IMP biosynthesis via de novo pathway in Pedobacter suwonensis

Class: Purine metabolism. Proteins placed by automatic annotation (unreviewed entries).

Sub-pathway: IMP from 5-formamido-1-(5-phospho-D-ribosyl)imidazole-4-carboxamide
Step 1 of 1: IMP cyclohydrolase (EC 3.5.4.10); phosphoribosylaminoimidazolecarboxamide formyltransferase (EC 2.1.2.3). Genes: purH (SAMN04488511_106190, A0A1I0T670)
  IMP + H2O = 5-formamido-1-(5-phospho-D-ribosyl)imidazole-4-carboxamide [RHEA:18445]
  (6R)-10-formyltetrahydrofolate + 5-amino-1-(5-phospho-beta-D-ribosyl)imidazole-4-carboxamide = 5-formamido-1-(5-phospho-D-ribosyl)imidazole-4-carboxamide + (6S)-5,6,7,8-tetrahydrofolate [RHEA:22192]

Sub-pathway: N(2)-formyl-N(1)-(5-phospho-D-ribosyl)glycinamide from N(1)-(5-phospho-D-ribosyl)glycinamide (10-formyl THF route)
Step 1 of 1: phosphoribosylglycinamide formyltransferase 1 (EC 2.1.2.2). Genes: SAMN04488511_106199 (A0A1I0T6C4)
  N(1)-(5-phospho-beta-D-ribosyl)glycinamide + (6R)-10-formyltetrahydrofolate = N(2)-formyl-N(1)-(5-phospho-beta-D-ribosyl)glycinamide + (6S)-5,6,7,8-tetrahydrofolate + H(+) [RHEA:15053]

Sub-pathway: 5-amino-1-(5-phospho-D-ribosyl)imidazole from N(2)-formyl-N(1)-(5-phospho-D-ribosyl)glycinamide
Step 1 of 2: phosphoribosylformylglycinamidine synthase (EC 6.3.5.3). Genes: purL (SAMN04488511_11313, A0A1I0TQQ7)
  N(2)-formyl-N(1)-(5-phospho-beta-D-ribosyl)glycinamide + L-glutamine + ATP + H2O = 2-formamido-N(1)-(5-O-phospho-beta-D-ribosyl)acetamidine + L-glutamate + ADP + phosphate + H(+) [RHEA:17129]
Step 2 of 2: phosphoribosylformylglycinamidine cyclo-ligase (EC 6.3.3.1). Genes: SAMN04488511_1138 (A0A1I0TQL1)
  2-formamido-N(1)-(5-O-phospho-beta-D-ribosyl)acetamidine + ATP = 5-amino-1-(5-phospho-beta-D-ribosyl)imidazole + ADP + phosphate + H(+) [RHEA:23032]

Sub-pathway: 5-amino-1-(5-phospho-D-ribosyl)imidazole-4-carboxylate from 5-amino-1-(5-phospho-D-ribosyl)imidazole (N5-CAIR route)
Step 1 of 2: 5-(carboxyamino)imidazole ribonucleotide synthase (EC 6.3.4.18). Genes: purK (SAMN04488511_101326, A0A1I0SHJ0)
  5-amino-1-(5-phospho-beta-D-ribosyl)imidazole + hydrogencarbonate + ATP = 5-carboxyamino-1-(5-phospho-D-ribosyl)imidazole + ADP + phosphate + 2 H(+) [RHEA:19317]
Step 2 of 2: 5-(carboxyamino)imidazole ribonucleotide mutase (EC 5.4.99.18). Genes: purE (SAMN04488511_101327, A0A1I0SHG5)
  5-carboxyamino-1-(5-phospho-D-ribosyl)imidazole + H(+) = 5-amino-1-(5-phospho-D-ribosyl)imidazole-4-carboxylate [RHEA:13193]

Sub-pathway: 5-amino-1-(5-phospho-D-ribosyl)imidazole-4-carboxamide from 5-amino-1-(5-phospho-D-ribosyl)imidazole-4-carboxylate
Step 1 of 2: phosphoribosylaminoimidazolesuccinocarboxamide synthase (EC 6.3.2.6). Genes: purC (SAMN04488511_101358, A0A1I0SHT8)
  5-amino-1-(5-phospho-D-ribosyl)imidazole-4-carboxylate + L-aspartate + ATP = (2S)-2-[5-amino-1-(5-phospho-beta-D-ribosyl)imidazole-4-carboxamido]succinate + ADP + phosphate + 2 H(+) [RHEA:22628]
Step 2 of 2: adenylosuccinate lyase (EC 4.3.2.2). Genes: SAMN04488511_113102 (A0A1I0TRB3)
  N(6)-(1,2-dicarboxyethyl)-AMP = fumarate + AMP [RHEA:16853]
  (2S)-2-[5-amino-1-(5-phospho-beta-D-ribosyl)imidazole-4-carboxamido]succinate = 5-amino-1-(5-phospho-beta-D-ribosyl)imidazole-4-carboxamide + fumarate [RHEA:23920]
